CTP biosynthesis via salvage pathway in Volvox africanus

Class: Pyrimidine metabolism. Proteins placed by automatic annotation (unreviewed entries).

Sub-pathway: CTP from cytidine
Step 1 of 3: uridine/cytidine kinase (EC 2.7.1.48). Genes: Vafri_7236 (A0A8J4B1N7)
  uridine + ATP = UMP + ADP + H(+) [RHEA:16825]
  cytidine + ATP = CMP + ADP + H(+) [RHEA:24674]
